Organism: Granulicatella elegans ATCC 700633. Proteins placed by automatic annotation (unreviewed entries).

Member: acyl phosphate:glycerol-3-phosphate acyltransferase (EC 2.3.1.275). Genes: plsY (HMPREF0446_00392, D0BKA7)
  an acyl phosphate + sn-glycerol 3-phosphate = a 1-acyl-sn-glycero-3-phosphate + phosphate [RHEA:34075]

Pathway: phospholipid metabolism (lipid metabolism) in Granulicatella elegans ATCC 700633.
